Pathway: Porphyrin metabolism - Candidatus Vallotiella hemipterorum
KEGG pathway vtr00860
Organism: Candidatus Vallotiella hemipterorum (Prokaryotes > Bacteria > Betaproteobacteria > Vallotiella)
Genes are placed on KEGG's reference pathway by orthology. The organism may not use every step.
Class: Metabolism > Metabolism of cofactors and vitamins

Porphyrins are a group of chemical compounds with the backbone ring structure consisting of four linked pyrrole units. Metal complexes of porphyrins, as well as those of corrinoids with the one-carbon shorter ring structure, play important biological roles. They include iron-containing heme, magnesium-containing chlorophyll, nickel-containing coenzyme F430 and cobalt-containing cobamide (such as vitamin B12 coenzyme) as shown in this map.

Reactions
  L-Glutamate => L-Glutamyl-tRNA(Glu). tRNA(Glu) + L-Glutamate + ATP <=> L-Glutamyl-tRNA(Glu) + Diphosphate + AMP (R05578, EC 6.1.1.17). Catalysed by glutamyl-tRNA synthetase: gltX (MYVALT_F_03880).
  Fe2+ => Fe3+. Oxygen + 4 Fe2+ + 4 H+ <=> 4 Fe3+ + 2 H2O (R00078, EC 1.16.3.1). Catalysed by bacterioferritin: bfr (MYVALT_F_02670).

Compounds on the reference map, across all species
L-Glutamate; Heme; Glycine; L-Threonine; Cobamide coenzyme; 5-Aminolevulinate; Bilirubin; Biliverdin; Cytochrome c; Cob(II)alamin; Siroheme; Cob(I)alamin; Porphobilinogen; Aquacob(III)alamin; Hydroxymethylbilane; Uroporphyrinogen III; Protoporphyrinogen IX; Hemoglobin; Chlorophyllide; Protoporphyrin; Precorrin 2; Uroporphyrin III; 4,5-Dioxopentanoate; Cyanocobalamin; Protochlorophyllide; L-Glutamyl-tRNA(Glu); Transferrin[Fe(II)]2; Dimethylbenzimidazole; Transferrin[Fe(III)]2; (R)-1-Aminopropan-2-ol; Coproporphyrinogen III; Aminoimidazole ribotide; Magnesium protoporphyrin; (S)-4-Amino-5-oxopentanoate; D-1-Aminopropan-2-ol O-phosphate; Magnesium protoporphyrin monomethyl ester; N1-(5-Phospho-alpha-D-ribosyl)-5,6-dimethylbenzimidazole; Chlorophyll a; Chlorophyll b; Uroporphyrinogen I; Uroporphyrin I; Coproporphyrinogen I; Coproporphyrin I; Coproporphyrin III; Precorrin 3A; Cobyrinate; Cobinamide; alpha-Ribazole; Coenzyme F430; Sirohydrochlorin; Apoferritin; Apotransferrin; Oxyhemoglobin; Myoglobin; Cytochrome a; Catalase; Peroxidase; (3Z)-Phycocyanobilin; Bilirubin beta-diglucuronide; L-Urobilinogen; I-Urobilinogen; D-Urobilinogen; L-Urobilin; Urobilin; D-Urobilin; Pheophytin a; Bacteriopheophytin; (3Z)-Phycoerythrobilin; (3Z)-Phytochromobilin; Precorrin 6Y; Precorrin 6X; Hydrogenobyrinate; Precorrin 3B; Precorrin 4; Precorrin 8X; Precorrin 5; Hydrogenobyrinate a,c diamide; Cob(II)yrinate a,c diamide; Cob(I)yrinate a,c diamide; Adenosyl cobyrinate a,c diamide; Adenosyl cobyrinate hexaamide; Adenosyl cobinamide; Adenosyl cobinamide phosphate; Adenosine-GDP-cobinamide; Bacteriochlorophyll a; Bacteriochlorophyll b; Cobalt-sirohydrochlorin; Cobalt-precorrin 4; Cobalt-precorrin 6; Cobalt-dihydro-precorrin 6; Cobalt-precorrin 8; 15,16-Dihydrobiliverdin; 13(1)-Hydroxy-magnesium-protoporphyrin IX 13-monomethyl ester; 13(1)-Oxo-magnesium-protoporphyrin IX 13-monomethyl ester; Divinylprotochlorophyllide; Divinyl chlorophyllide a; Divinylchlorophyll a; Zn-Bacteriochlorophyll a; L-Threonine O-3-phosphate; Fe2+; Fe3+; Heme A; Heme O; Cobalt-precorrin 5A; Cobalt-precorrin 5B; Cobalt-precorrin 7; 7(1)-Hydroxychlorophyllide a; Chlorophyllide b; Cobalt-factor III; Pheophorbide a; Red chlorophyll catabolite; Pyropheophorbide a; Primary fluorescent chlorophyll catabolite; 7(1)-Hydroxychlorophyll a; 3-Vinylbacteriochlorophyllide a; 3-Hydroxyethylbacteriochlorophyllide a; 3-Hydroxyethylchlorophyllide a; Bacteriochlorophyllide a; Bacteriochlorophyllide b; 8-Ethyl-12-methyl-3-vinylbacteriochlorophyllide d; Bacteriochlorophyllide d; Bacteriochlorophyllide c; Bacteriochlorophyll d; Bacteriochlorophyll c; Ferritin; 5-Oxo-delta-bilirubin; Geranylgeranyl bacteriochlorophyllide a; Fe-coproporphyrin III; 8,12-Diethyl-3-vinylbacteriochlorophyllide d; 12-Ethyl-8-propyl-3-vinylbacteriochlorophyllide d; 12-Ethyl-8-isobutyl-3-vinylbacteriochlorophyllide d; 8-Ethyl-12-methylbacteriochlorophyllide d; 8,12-Diethylbacteriochlorophyllide d; 12-Ethyl-8-propylbacteriochlorophyllide d; 12-Ethyl-8-isobutylbacteriochlorophyllide d; Geranylgeranyl bacteriochlorophyllide b; Nickel-sirohydrochlorin; Nickel-sirohydrochlorin a,c-diamide; 15,17(3)-Seco-F430-17(3)-acid; Bacteriochlorophyllide e; Biliverdin-IX-delta; Biliverdin-IX-beta; 5-Hydroxybenzimidazole; 12,18-Didecarboxysiroheme; Dihydro-heme d1; Heme d1; 5-Methoxybenzimidazole; 5-Methoxy-6-methylbenzimidazole

Related pathways
  Purine metabolism; Alanine, aspartate and glutamate metabolism; Glycine, serine and threonine metabolism; Riboflavin metabolism
